KBase model GCF_000969645.2: Transport, Inner Membrane
Organism: Janthinobacterium sp. B9-8
41 reactions and 49 genes.
The model file names no subsystems; reactions are grouped by the subsystem or pathway that their identifiers have in BiGG, VMH, KEGG or MetaCyc, so a group may be only a fragment of its pathway.

reaction | equation | compartment | EC | gene rule | PMID
Cob(1)alamin transport via ABC system | H2O [cytosol] + ATP [cytosol] + Cbl [extracellular space] → ADP [cytosol] + Phosphate [cytosol] + H+ [cytosol] + Cbl [cytosol] | several | 3.6.3.33 | VN23_RS19650 and VN23_RS14310 and VN23_RS19685 | -
D-glucosamine transport via PEP:Pyr PTS | Phosphoenolpyruvate [cytosol] + GLUM [extracellular space] ⇌ Pyruvate [cytosol] + D-Glucosamine phosphate [cytosol] | several | - | VN23_RS19950 and VN23_RS17875 | -
D-fructose transport via PEP:Pyr PTS | Phosphoenolpyruvate [cytosol] + D-Fructose [extracellular space] ⇌ Pyruvate [cytosol] + D-fructose-1-phosphate [cytosol] | several | - | VN23_RS19950 and VN23_RS17875 | -
mannitol transport via PEP:Pyr PTS | Phosphoenolpyruvate [cytosol] + D-Mannitol [extracellular space] ⇌ Pyruvate [cytosol] + D-mannitol-1-phosphate [cytosol] | several | - | VN23_RS19950 and VN23_RS17875 | -
maltose transport via PEP:Pyr PTS | Phosphoenolpyruvate [cytosol] + Maltose [extracellular space] ⇌ Pyruvate [cytosol] + maltose-6-phosphate [cytosol] | several | - | (VN23_RS14600 and VN23_RS08430) or (VN23_RS19950 and VN23_RS17875) | -
sucrose transport via PEP:Pyr PTS | Phosphoenolpyruvate [cytosol] + Sucrose [extracellular space] ⇌ Pyruvate [cytosol] + 6-Phosphosucrose [cytosol] | several | - | VN23_RS19950 and VN23_RS17875 | -
Galactitol transport via PEP:Pyr PTS | Phosphoenolpyruvate [cytosol] + Dulcose [extracellular space] ⇌ Pyruvate [cytosol] + Galactitol 1-phosphate [cytosol] | several | - | VN23_RS19950 and VN23_RS17875 | -
N-Acetyl-D-glucosamine transport via PEP:Pyr PTS | Phosphoenolpyruvate [cytosol] + N-Acetyl-D-glucosamine [extracellular space] ⇌ Pyruvate [cytosol] + N-Acetyl-D-glucosamine 6-phosphate [cytosol] | several | - | VN23_RS19950 and VN23_RS17875 and VN23_RS10110 | -
arbutin transport via PEP:Pyr PTS | Phosphoenolpyruvate [cytosol] + Ursin [extracellular space] ⇌ Pyruvate [cytosol] + Arbutin-6P [cytosol] | several | - | VN23_RS19950 and VN23_RS17875 | -
D-sorbitol transport via PEP:Pyr PTS | Phosphoenolpyruvate [cytosol] + Sorbitol [extracellular space] ⇌ Pyruvate [cytosol] + Sorbitol 6-phosphate [cytosol] | several | - | VN23_RS19950 and VN23_RS17875 | -
D-mannose transport via PEP:Pyr PTS | Phosphoenolpyruvate [cytosol] + D-Mannose [extracellular space] ⇌ Pyruvate [cytosol] + D-mannose-6-phosphate [cytosol] | several | - | VN23_RS19950 and VN23_RS17875 | -
D-glucose transport via PEP:Pyr PTS | D-Glucose [extracellular space] + Phosphoenolpyruvate [cytosol] ⇌ Pyruvate [cytosol] + D-glucose-6-phosphate [cytosol] | several | - | VN23_RS17885 or (VN23_RS19950 and VN23_RS17885 and VN23_RS17875) | -
trehalose transport via PEP:Pyr PTS | Phosphoenolpyruvate [cytosol] + TRHL [extracellular space] ⇌ Pyruvate [cytosol] + Trehalose 6-phosphate [cytosol] | several | - | VN23_RS19950 and VN23_RS14610 and VN23_RS17875 | -
ATP phosphohydrolase (glycerol-3-phosphate-importing) | H2O [cytosol] + ATP [cytosol] + Glycerol-3-phosphate [extracellular space] → ADP [cytosol] + Phosphate [cytosol] + H+ [cytosol] + Glycerol-3-phosphate [cytosol] | several | 3.6.3.20, 7.6.2.j | VN23_RS03630 | -
Na+/glutamate symport | L-Glutamate [extracellular space] + Na+ [extracellular space] ⇌ L-Glutamate [cytosol] + Na+ [cytosol] | several | - | VN23_RS11430 | -
4-aminobutyrate/glutamate antiport | L-Glutamate [extracellular space] + GABA [cytosol] ⇌ L-Glutamate [cytosol] + GABA [extracellular space] | several | - | VN23_RS15680 | -
nonpolar-amino-acid-transporting ATPase | H2O [cytosol] + ATP [cytosol] + L-Leucine [extracellular space] → ADP [cytosol] + Phosphate [cytosol] + H+ [cytosol] + L-Leucine [cytosol] | several | 3.6.3.22 | (VN23_RS03125 and VN23_RS05285) or (VN23_RS05270 and VN23_RS03135) or (VN23_RS05290 and VN23_RS03130) or (VN23_RS05275 and VN23_RS03140) | -
arginine/ornithine antiporter | L-Arginine [extracellular space] + Ornithine [cytosol] ⇌ L-Arginine [cytosol] + Ornithine [extracellular space] | several | - | VN23_RS19090 | -
nonpolar-amino-acid-transporting ATPase | H2O [cytosol] + ATP [cytosol] + L-Methionine [extracellular space] → ADP [cytosol] + Phosphate [cytosol] + L-Methionine [cytosol] + H+ [cytosol] | several | 3.6.3.22 | VN23_RS02010 and VN23_RS02015 and VN23_RS13945 | -
ethanesulfonate transport via ABC system | H2O [cytosol] + ATP [cytosol] + ethanesulfonate [extracellular space] → ADP [cytosol] + Phosphate [cytosol] + H+ [cytosol] + ethanesulfonate [cytosol] | several | - | VN23_RS08100 | -
ATP phosphohydrolase (taurine-importing) | H2O [cytosol] + ATP [cytosol] + Taurine [extracellular space] → ADP [cytosol] + Phosphate [cytosol] + H+ [cytosol] + Taurine [cytosol] | several | 3.6.3.36, 3.A.1.17.- | VN23_RS08100 | -
spermidine transport via ABC system | H2O [cytosol] + ATP [cytosol] + Spermidine [extracellular space] → ADP [cytosol] + Phosphate [cytosol] + H+ [cytosol] + Spermidine [cytosol] | several | 3.6.3.31 | VN23_RS13985 and VN23_RS13980 and VN23_RS09555 and VN23_RS13995 and VN23_RS13990 | -
D-methionine transport via ABC system | H2O [cytosol] + ATP [cytosol] + D-Methionine [extracellular space] → ADP [cytosol] + Phosphate [cytosol] + H+ [cytosol] + D-Methionine [cytosol] | several | 7.4.2.j | VN23_RS02010 and VN23_RS02015 and VN23_RS13945 | -
putrescine transport via ABC system | H2O [cytosol] + ATP [cytosol] + Putrescine [extracellular space] → ADP [cytosol] + Phosphate [cytosol] + H+ [cytosol] + Putrescine [cytosol] | several | 3.6.3.31 | VN23_RS13985 and VN23_RS13980 and VN23_RS09555 and VN23_RS13995 and VN23_RS13990 | -
ATP phosphohydrolase (disaccharide-importing) | H2O [cytosol] + ATP [cytosol] + Amylotriose [extracellular space] → ADP [cytosol] + Phosphate [cytosol] + H+ [cytosol] + Amylotriose [cytosol] | several | 3.6.3.18 | (VN23_RS14600 and VN23_RS08430) or (VN23_RS08405 and VN23_RS08415 and VN23_RS11465 and VN23_RS08410 and VN23_RS19815) | -
ATP phosphohydrolase (polar-amino-acid-importing) | H2O [cytosol] + ATP [cytosol] + L-Aspartate [extracellular space] → ADP [cytosol] + Phosphate [cytosol] + L-Aspartate [cytosol] + H+ [cytosol] | several | 3.6.3.21 | VN23_RS19695 and VN23_RS19700 and VN23_RS19690 and VN23_RS19705 | -
Maltose-ABC transport | H2O [cytosol] + ATP [cytosol] + Maltose [extracellular space] → ADP [cytosol] + Phosphate [cytosol] + H+ [cytosol] + Maltose [cytosol] | several | 3.6.3.18, 3.6.3.19, 3.A.1.1.- | (VN23_RS14600 and VN23_RS08430) or (VN23_RS19815 and VN23_RS11465) or (VN23_RS08415 and VN23_RS08405 and VN23_RS08410) | -
ATP phosphohydrolase (polar-amino-acid-importing) | H2O [cytosol] + ATP [cytosol] + L-Glutamate [extracellular space] → ADP [cytosol] + Phosphate [cytosol] + L-Glutamate [cytosol] + H+ [cytosol] | several | 3.6.3.21 | VN23_RS19695 and VN23_RS19700 and VN23_RS19690 and VN23_RS19705 | -
Isethionate transport via ABC system | H2O [cytosol] + ATP [cytosol] + Isethionate [extracellular space] → ADP [cytosol] + Phosphate [cytosol] + H+ [cytosol] + Isethionate [cytosol] | several | - | VN23_RS08100 | -
butanesulfonate transport via ABC system | H2O [cytosol] + ATP [cytosol] + butanesulfonate [extracellular space] → ADP [cytosol] + Phosphate [cytosol] + H+ [cytosol] + butanesulfonate [cytosol] | several | - | VN23_RS08100 | -
Glycine betaine transport via ABC system | H2O [cytosol] + ATP [cytosol] + BET [extracellular space] → ADP [cytosol] + Phosphate [cytosol] + H+ [cytosol] + BET [cytosol] | several | 3.A.1.12.- | (VN23_RS09515 and VN23_RS13955) or VN23_RS13965 | -
formate transport in via proton symport | Formate [extracellular space] + H+ [extracellular space] ⇌ Formate [cytosol] + H+ [cytosol] | several | - | VN23_RS14430 | -
nonpolar-amino-acid-transporting ATPase | H2O [cytosol] + ATP [cytosol] + L-Proline [extracellular space] → ADP [cytosol] + Phosphate [cytosol] + H+ [cytosol] + L-Proline [cytosol] | several | 3.6.3.22 | (VN23_RS09515 and VN23_RS13955) or VN23_RS13965 | -
monosaccharide-transporting ATPase | H2O [cytosol] + ATP [cytosol] + D-Ribose [extracellular space] → ADP [cytosol] + Phosphate [cytosol] + H+ [cytosol] + D-Ribose [cytosol] | several | 3.6.3.17 | VN23_RS02320 and VN23_RS02310 and VN23_RS02315 and VN23_RS02325 | -
sulfoacetate transport via ABC system | H2O [cytosol] + ATP [cytosol] + Sulfoacetate [extracellular space] → ADP [cytosol] + Phosphate [cytosol] + H+ [cytosol] + Sulfoacetate [cytosol] | several | - | VN23_RS08100 | -
maltohexaose transport via ABC system | H2O [cytosol] + ATP [cytosol] + Maltohexaose [extracellular space] → ADP [cytosol] + Phosphate [cytosol] + H+ [cytosol] + Maltohexaose [cytosol] | several | - | (VN23_RS14600 and VN23_RS08430) or VN23_RS08410 or VN23_RS08405 or (VN23_RS19815 and VN23_RS11465) or VN23_RS08415 | -
nonpolar-amino-acid-transporting ATPase | H2O [cytosol] + ATP [cytosol] + L-Isoleucine [extracellular space] → ADP [cytosol] + Phosphate [cytosol] + H+ [cytosol] + L-Isoleucine [cytosol] | several | 3.6.3.22 | (VN23_RS03125 and VN23_RS05285) or (VN23_RS05270 and VN23_RS03135) or (VN23_RS05290 and VN23_RS03130) or (VN23_RS05275 and VN23_RS03140) | -
methanesulfonate transport via ABC system | H2O [cytosol] + ATP [cytosol] + methanesulfonate [extracellular space] → ADP [cytosol] + Phosphate [cytosol] + H+ [cytosol] + methanesulfonate [cytosol] | several | - | VN23_RS08100 | -
ATP phosphohydrolase (polar-amino-acid-importing) | H2O [cytosol] + ATP [cytosol] + L-Glutamine [extracellular space] → ADP [cytosol] + Phosphate [cytosol] + L-Glutamine [cytosol] + H+ [cytosol] | several | 3.6.3.21, 7.4.2.1 | VN23_RS03785 | -
nonpolar-amino-acid-transporting ATPase | H2O [cytosol] + ATP [cytosol] + L-Valine [extracellular space] → ADP [cytosol] + Phosphate [cytosol] + H+ [cytosol] + L-Valine [cytosol] | several | 3.6.3.22 | (VN23_RS03125 and VN23_RS05285) or (VN23_RS05270 and VN23_RS03135) or (VN23_RS05290 and VN23_RS03130) or (VN23_RS05275 and VN23_RS03140) | -
manganese transport in via proton symport | Mn2+ [extracellular space] + H+ [extracellular space] → Mn2+ [cytosol] + H+ [cytosol] | several | 2.A.55.-.- | - | -